Organism: Janibacter alkaliphilus. Proteins placed by automatic annotation (unreviewed entries).

Other members. Genes: lspA (BJY28_002224, A0A852XGT9)

Pathway: lipoprotein biosynthesis (signal peptide cleavage) (protein modification) in Janibacter alkaliphilus.
